A KEGG organism pathway
Organism: Pengzhenrongella sicca (Prokaryotes > Bacteria > Actinomycetota > Pengzhenrongella)
Derived from the reference map by orthology, which does not show that the pathway is active here.

Reactions:
6-Sulfo-beta-D-quinovose <=> 6-Deoxy-6-sulfo-D-fructose (R10765, EC 5.3.1.31). Catalysed by sulfoquinovose isomerase: J4E96_15560.
(2R)-3-Sulfolactate <=> 3-Sulfopyruvate. (2R)-3-Sulfolactate + NAD+ <=> 3-Sulfopyruvate + NADH + H+ (R07136, EC 1.1.1.37). Catalysed by malate dehydrogenase: J4E96_02845, J4E96_08380.

The pathway described above: Sulfoquinovose metabolism - Pengzhenrongella sicca
KEGG pathway psic00566
